MapMan bin: RNA biosynthesis > RNA polymerase II-dependent transcription > transcription initiation > TATA box-binding protein (TBP) regulation > TBP-associated factor (MOT1)
Species: Zea mays
Database: MapMan bin assignment (MapMan store resource 537)
Identifier: 15.3.3.6.2
Parent bin: RNA biosynthesis > RNA polymerase II-dependent transcription > transcription initiation > TATA box-binding protein (TBP) regulation

Genes assigned to this bin (1):
- LOC103630794 (TATA-binding protein-associated factor BTAF1)
